Organism: Paenibacillus macerans. Proteins placed by automatic annotation (unreviewed entries).

Sub-pathway: D-fructose 6-phosphate from D-ribulose 5-phosphate and formaldehyde
Step 1 of 2: 3-hexulose-6-phosphate synthase (EC 4.1.2.43). Genes: hxlA (DJ90_5232, A0A090XU97), hxlA (DJ90_70, A0A090ZN81)
  D-ribulose 5-phosphate + formaldehyde = D-arabino-hex-3-ulose 6-phosphate [RHEA:25201]

Pathway: formaldehyde assimilation via RuMP pathway (one-carbon metabolism) in Paenibacillus macerans.
